A KEGG organism pathway
Organism: Clostridium bornimense (Prokaryotes > Bacteria > Clostridia > Clostridium)
Projected from a reference pathway through KEGG orthologs, so not all of it need apply to this organism.

[Reactions]
* L-Tyrosine => L-Tyrosyl-tRNA(Tyr). ATP + L-Tyrosine + tRNA(Tyr) <=> AMP + Diphosphate + L-Tyrosyl-tRNA(Tyr) (R02918, EC 6.1.1.1). Catalysed by tyrosyl-tRNA synthetase: tyrS (CM240_0930).
* L-Alanine => L-Alanyl-tRNA. ATP + L-Alanine + tRNA(Ala) <=> AMP + Diphosphate + L-Alanyl-tRNA (R03038, EC 6.1.1.7). Catalysed by alanyl-tRNA synthetase: CM240_0357, alaS (CM240_1964).
* L-Arginine => L-Arginyl-tRNA(Arg). ATP + L-Arginine + tRNA(Arg) <=> AMP + Diphosphate + L-Arginyl-tRNA(Arg) (R03646, EC 6.1.1.19). Catalysed by arginyl-tRNA synthetase: argS (CM240_0728).
* L-Aspartate => L-Aspartyl-tRNA(Asn). ATP + L-Aspartate + tRNA(Asn) <=> AMP + Diphosphate + L-Aspartyl-tRNA(Asn) (R03647, EC 6.1.1.23). Catalysed by nondiscriminating aspartyl-tRNA synthetase: aspS1 (CM240_0264).
* L-Asparagine => L-Asparaginyl-tRNA(Asn). ATP + L-Asparagine + tRNA(Asn) <=> AMP + Diphosphate + L-Asparaginyl-tRNA(Asn) (R03648, EC 6.1.1.22). Catalysed by asparaginyl-tRNA synthetase: CM240_1185, asnS (CM240_2583).
* L-Asparaginyl-tRNA(Asn) => L-Aspartyl-tRNA(Asn). L-Asparaginyl-tRNA(Asn) + L-Glutamate + Orthophosphate + ADP <=> L-Aspartyl-tRNA(Asn) + L-Glutamine + ATP + H2O (R04212, EC 6.3.5.6). Catalysed by aspartyl-tRNA(Asn)/glutamyl-tRNA(Gln) amidotransferase subunit A: gatA2 (CM240_0266); aspartyl-tRNA(Asn)/glutamyl-tRNA(Gln) amidotransferase subunit B: gatB (CM240_0267); aspartyl-tRNA(Asn)/glutamyl-tRNA(Gln) amidotransferase subunit C: CM240_0265.
* L-Cysteine => L-Cysteinyl-tRNA(Cys). ATP + L-Cysteine + tRNA(Cys) <=> AMP + Diphosphate + L-Cysteinyl-tRNA(Cys) (R03650, EC 6.1.1.16). Catalysed by cysteinyl-tRNA synthetase: cysS (CM240_2474).
* L-Glutamate => L-Glutamyl-tRNA(Gln). ATP + L-Glutamate + tRNA(Gln) <=> AMP + Diphosphate + L-Glutamyl-tRNA(Gln) (R03651, EC 6.1.1.24). Catalysed by nondiscriminating glutamyl-tRNA synthetase: gltX (CM240_0763).
* L-Glutamine => Glutaminyl-tRNA. ATP + L-Glutamine + tRNA(Gln) <=> AMP + Diphosphate + Glutaminyl-tRNA (R03652, EC 6.1.1.18). Catalysed by glutaminyl-tRNA synthetase: glnS (CM240_0760), glnS (CM240_2854).
* Glutaminyl-tRNA => L-Glutamyl-tRNA(Gln). Glutaminyl-tRNA + L-Glutamate + Orthophosphate + ADP <=> L-Glutamyl-tRNA(Gln) + L-Glutamine + ATP + H2O (R03905, EC 6.3.5.7). Catalysed by aspartyl-tRNA(Asn)/glutamyl-tRNA(Gln) amidotransferase subunit A: gatA2; aspartyl-tRNA(Asn)/glutamyl-tRNA(Gln) amidotransferase subunit B: gatB; aspartyl-tRNA(Asn)/glutamyl-tRNA(Gln) amidotransferase subunit C: CM240_0265.
* Glycine => Glycyl-tRNA(Gly). ATP + Glycine + tRNA(Gly) <=> AMP + Diphosphate + Glycyl-tRNA(Gly) (R03654, EC 6.1.1.14). Catalysed by glycyl-tRNA synthetase: glyQS (CM240_2498).
* L-Histidine => L-Histidyl-tRNA(His). ATP + L-Histidine + tRNA(His) <=> AMP + Diphosphate + L-Histidyl-tRNA(His) (R03655, EC 6.1.1.21). Catalysed by histidyl-tRNA synthetase: hisS (CM240_2001).
* L-Isoleucine => L-Isoleucyl-tRNA(Ile). ATP + L-Isoleucine + tRNA(Ile) <=> AMP + Diphosphate + L-Isoleucyl-tRNA(Ile) (R03656, EC 6.1.1.5). Catalysed by isoleucyl-tRNA synthetase: ileS (CM240_0517).
* L-Leucine => L-Leucyl-tRNA. ATP + L-Leucine + tRNA(Leu) <=> AMP + Diphosphate + L-Leucyl-tRNA (R03657, EC 6.1.1.4). Catalysed by leucyl-tRNA synthetase: leuS (CM240_0940).
* L-Lysine => L-Lysyl-tRNA. ATP + L-Lysine + tRNA(Lys) <=> AMP + Diphosphate + L-Lysyl-tRNA (R03658, EC 6.1.1.6). Catalysed by lysyl-tRNA synthetase, class II: lysS (CM240_2505).
* L-Methionine => L-Methionyl-tRNA. ATP + L-Methionine + tRNA(Met) <=> AMP + Diphosphate + L-Methionyl-tRNA (R03659, EC 6.1.1.10). Catalysed by methionyl-tRNA synthetase: metG (CM240_0342).
* L-Methionyl-tRNA + 10-Formyltetrahydrofolate <=> Tetrahydrofolate + N-Formylmethionyl-tRNA (R03940, EC 2.1.2.9). Catalysed by methionyl-tRNA formyltransferase: fmt (CM240_1920).
* L-Phenylalanine => L-Phenylalanyl-tRNA(Phe). ATP + L-Phenylalanine + tRNA(Phe) <=> AMP + Diphosphate + L-Phenylalanyl-tRNA(Phe) (R03660, EC 6.1.1.20). Catalysed by phenylalanyl-tRNA synthetase alpha chain: pheS (CM240_2091); phenylalanyl-tRNA synthetase beta chain: pheT (CM240_2090).
* L-Proline => L-Prolyl-tRNA(Pro). ATP + L-Proline + tRNA(Pro) <=> AMP + Diphosphate + L-Prolyl-tRNA(Pro) (R03661, EC 6.1.1.15). Catalysed by prolyl-tRNA synthetase: proS (CM240_2614).
* L-Serine => L-Seryl-tRNA(Ser). ATP + L-Serine + tRNA(Ser) <=> AMP + Diphosphate + L-Seryl-tRNA(Ser) (R03662, EC 6.1.1.11). Catalysed by seryl-tRNA synthetase: serS (CM240_0020).
* L-Threonine => L-Threonyl-tRNA(Thr). ATP + L-Threonine + tRNA(Thr) <=> AMP + Diphosphate + L-Threonyl-tRNA(Thr) (R03663, EC 6.1.1.3). Catalysed by threonyl-tRNA synthetase: thrS (CM240_2098).
* L-Tryptophan => L-Tryptophanyl-tRNA(Trp). ATP + L-Tryptophan + tRNA(Trp) <=> AMP + Diphosphate + L-Tryptophanyl-tRNA(Trp) (R03664, EC 6.1.1.2). Catalysed by tryptophanyl-tRNA synthetase: trpS (CM240_0919).
* L-Valine => L-Valyl-tRNA(Val). ATP + L-Valine + tRNA(Val) <=> AMP + Diphosphate + L-Valyl-tRNA(Val) (R03665, EC 6.1.1.9). Catalysed by valyl-tRNA synthetase: valS (CM240_0759).
* L-Aspartate => L-Aspartyl-tRNA(Asp). tRNA(Asp) + L-Aspartate + ATP <=> L-Aspartyl-tRNA(Asp) + Diphosphate + AMP (R05577, EC 6.1.1.12, 6.1.1.23). Catalysed by aspartyl-tRNA synthetase: aspS3 (CM240_2000); nondiscriminating aspartyl-tRNA synthetase: aspS1.
* L-Glutamate => L-Glutamyl-tRNA(Glu). tRNA(Glu) + L-Glutamate + ATP <=> L-Glutamyl-tRNA(Glu) + Diphosphate + AMP (R05578, EC 6.1.1.24). Catalysed by nondiscriminating glutamyl-tRNA synthetase: gltX.
* L-Serine => L-Seryl-tRNA(Sec). ATP + L-Serine + tRNA(Sec) <=> AMP + Diphosphate + L-Seryl-tRNA(Sec) (R08218, EC 6.1.1.11). Catalysed by seryl-tRNA synthetase: serS.

[Other genes on the map]
* CM240_0012: tRNA-Ala [K14218]
* CM240_0028: tRNA-Arg [K14219]
* CM240_0039: tRNA-Arg [K14219]
* CM240_2172: tRNA-Arg [K14219]
* CM240_2180: tRNA-Arg [K14219]
* CM240_2183: tRNA-Arg [K14219]
* CM240_0831: tRNA-Asn [K14220]
* CM240_1307: tRNA-Asn [K14220]
* CM240_2490: tRNA-Asn [K14220]
* CM240_2500: tRNA-Asn [K14220]
* CM240_0447: tRNA-Asp [K14221]
* CM240_2659: tRNA-Asp [K14221]
* CM240_2662: tRNA-Asp [K14221]
* CM240_0145: tRNA-Cys [K14222]
* CM240_2103: tRNA-Cys [K14222]
* CM240_2177: tRNA-Gln [K14223]
* CM240_2661: tRNA-Glu [K14224]
* CM240_2664: tRNA-Glu [K14224]
* CM240_2173: tRNA-Gly [K14225]
* CM240_2174: tRNA-Gly [K14225]
* CM240_2181: tRNA-Gly [K14225]
* CM240_2184: tRNA-Gly [K14225]
* CM240_2178: tRNA-His [K14226]
* CM240_1288: tRNA-Leu [K14228]
* CM240_1524: tRNA-Leu [K14228]
* CM240_2175: tRNA-Leu [K14228]
* CM240_2514: tRNA-Leu [K14228]
* CM240_2517: tRNA-Leu [K14228]
* CM240_0053: tRNA-Lys [K14229]
* CM240_2176: tRNA-Lys [K14229]
* CM240_2179: tRNA-Lys [K14229]
* CM240_0011: tRNA-Met [K14230]
* CM240_0199: tRNA-Met [K14230]
* CM240_2495: tRNA-Met [K14230]
* CM240_2515: tRNA-Met [K14230]
* CM240_2516: tRNA-Met [K14230]
* CM240_0061: tRNA-Phe [K14231]
* CM240_0144: tRNA-Phe [K14231]
* CM240_2182: tRNA-Pro [K14232]
* CM240_2186: tRNA-Pro [K14232]
* CM240_2542: tRNA-Pro [K14232]
* CM240_0024: tRNA-Ser [K14233]
* CM240_0025: tRNA-Ser [K14233]
* CM240_0026: tRNA-Ser [K14233]
* CM240_0044: tRNA-Ser [K14233]
* CM240_2268: tRNA-Thr [K14234]
* CM240_2270: tRNA-Thr [K14234]
* CM240_2469: tRNA-Thr [K14234]
* CM240_2658: tRNA-Thr [K14234]
* CM240_2253: tRNA-Trp [K14235]
* CM240_2267: tRNA-Tyr [K14236]
* CM240_2269: tRNA-Tyr [K14236]
* CM240_0446: tRNA-Val [K14237]
* CM240_2271: tRNA-Val [K14237]
* CM240_2660: tRNA-Val [K14237]
* CM240_2663: tRNA-Val [K14237]

The pathway described above: Aminoacyl-tRNA biosynthesis - Clostridium bornimense
KEGG pathway clt00970
Class: Genetic Information Processing > Translation
